Organism: Homo sapiens
Evidence: text mining, prediction, high-throughput screens or automatic expansion of pathway diagrams; not curated as such by hand

Text-mined or predicted regulation:
- Transcription factors without a cited paper, each regulates transcription of [this gene product]: BATF, BCL11A, BRCA1, CEBPB, CHD2, E2F6, EBF1, EGR1, EP300, HDAC2, IRF4, JUND, MAX, MEF2A, MEF2C, NFKB1, PAX5, POU2F2, POU5F1, RFX5, SP1, STAT3, TCF12, TFAP2A, TFAP2C, USF2 [ENCODE-distal]; CTCF [ENCODE-distal, PAZAR, DoRothEA confidence D]

Target: SERPINB10
Identifier: P48595
Protein name: Serpin B10